Organism: Mus musculus (translated from human by orthology)
Evidence: text mining, prediction, high-throughput screens or automatic expansion of pathway diagrams; not curated as such by hand

Text-mined or predicted regulation:
- Ppard (Peroxisome proliferator-activated receptor delta) induces transcription of [this gene product] [GEREDB; PMID 10585473]
- Transcription factors without a cited paper, each regulates transcription of [this gene product]: Cebpa, Ctcf, E2f1, Egr1, Esr1, Ets1, Fos, Foxa1, Gata2, Hnf4a, Mitf, Runx1, Sox2, Spi1, Stat1, Znf263 [PAZAR, DoRothEA confidence D]; Tead2 [ReMap, DoRothEA confidence D]

Target: Acsl6
Identifier: Q91WC3
Protein name: Long-chain-fatty-acid--CoA ligase 6